Nucleotide excision repair - Spirosoma radiotolerans
KEGG pathway srd03420
Organism: Spirosoma radiotolerans (Prokaryotes > Bacteria > Bacteroidota > Spirosoma)
The steps and any description are KEGG's general ones. This genome's genes are matched to them by orthology.
Only part of this genome's gene assignments is listed here.
Class: Genetic Information Processing > Replication and repair

[Genes]
SD10_08880: DNA ligase [K01972; EC 6.5.1.2]
SD10_26720: ATP-dependent DNA helicase [K03657; EC 5.6.2.4]
SD10_27080: transcription-repair coupling factor [K03723; EC 5.6.2.4]
